Nonsense-Mediated Decay (NMD)

Organism: Rattus norvegicus
Source: Reactome R-RNO-927802; GO: nuclear-transcribed mRNA catabolic process, nonsense-mediated decay (GO:0000184)

Inferred computationally, by protein orthology, from the curated human pathway; names of forms and residue numbers follow that pathway's proteins.

Part of: Metabolism of RNA
Child pathways:
- Nonsense Mediated Decay (NMD) independent of the Exon Junction Complex (EJC)
- Nonsense Mediated Decay (NMD) enhanced by the Exon Junction Complex (EJC)

PMID: 19359157, 17531985, 20795950, 21496649, 19859661, 17352659, 17671086, 18524595, 19010255

Participating genes (sub-pathways included) (125): A0A0G2JXD0, A0A8I5ZX29, A0A8I6A205, A0A8I6G4V0, AABR07072440.1, B2RZD5, Casc3, D3ZIV1, Dcp1a, Eif4a3, Etf1, Fau, Gspt1, Gspt2, LOC100910714, LOC120093247, LOC134480579, LOC134486107, M0RD03, Magoh, Magohb, Ncbp1, Ncbp2, Pabpc1, Pnrc2, Ppp2ca, Ppp2r1a, Ppp2r2a, Rbm8a, Rnps1, Rpl10, Rpl10a, Rpl11, Rpl12, Rpl12-ps1, Rpl13, Rpl13a, Rpl14, Rpl15, Rpl17, Rpl18, Rpl18a, Rpl19, Rpl22, Rpl23, Rpl23a, Rpl24, Rpl26, Rpl27, Rpl27a, Rpl28, Rpl29, Rpl3, Rpl30, Rpl31, Rpl31l15, Rpl32, Rpl34, Rpl35, Rpl35al8, Rpl36, Rpl36a, Rpl36al-ps5, Rpl36l3, Rpl36l5, Rpl37, Rpl37l4, Rpl38, Rpl39, Rpl39l1, Rpl3l, Rpl4, Rpl5, Rpl6, Rpl7, Rpl8, Rpl9, Rplp0, Rplp1, Rplp2, Rps10, Rps11, Rps13, Rps14, Rps15, Rps15a, Rps16, Rps17, Rps18, Rps19, Rps2, Rps20, Rps21, Rps23, Rps24, Rps25, Rps26, Rps26l6, Rps27, Rps27l, Rps28, Rps29, Rps3, Rps3a, Rps4x, Rps4x-ps13, Rps5, Rps6, Rps7, Rps7-ps23, Rps8, Rps9, Rpsa, Smg1, Smg5, Smg6, Smg7, Smg8, Smg9, Uba52, Ubc, Upf1, Upf2, Upf3a, Upf3b